Exchange and demand reactions in Lentzea albida DSM 44437
Subsystem of EMBL GEMs Lentzea albida DSM 44437, a genome-scale metabolic model of Lentzea albida DSM 44437. It holds 187 reactions.

Boundary reactions, extracellular space, both ways: (S)-Propane-1,2-diol; D-Glucose; H2O; 2',3'-Cyclic AMP; 2',3'-Cyclic CMP; 2',3'-Cyclic GMP; 2',3'-Cyclic UMP; H+; 2 Hydroxymethyl phenol; 2-Phosphoglycolate; L-Leucine; 3'-AMP; 3'-cmp; 3'-GMP; 3 Hydroxyphenylacetic acid; 3'-UMP; 4-Hydroxybenzaldehyde; Chloride; Dextrin; Starch; L-Arabinose; L Arabinitol; 4-Aminobutanoate; Acetaldehyde; N-Acetyl-D-glucosamine; Choline; Phosphate; Acetyl-cystine-bimane; Adenosine; Inosine; Ammonium; Acetamide; 2-Oxoglutarate; L-Malate; D-Alanyl-D-alanine; L-Asparagine; D-Alanine; L-Glutamine; L-Threonine; L-Arginine; Allantoin; AMP; Cys-Gly; Maltose; Maltotriose; D Arabinose; Fe3+; Arbutin; L-Lysine; Ornithine; L-Aspartate; L-Phenylalanine; Arsenite; Arsenate; Potassium; L-Proline; Beta-Alanine; Cellobiose; Bimane; Butanesulfonate; Butanesulfonate; Benzoate; Calcium; 1,5-Diaminopentane; Citrate; Magnesium; Mn2+; Co2+; Zinc; Succinate; CMP; CO2; L-Carnitine; Cytosine; Cu2+; O2; L-Glutamate; Deoxyadenosine; DAMP; Decanoate (n-C10:0); DCMP; Deoxycytidine; DGMP; Deoxyguanosine; Deoxyribose; DTMP; D-Galacturonate; Ethanolamine; Ethanesulfonate; Ethanesulfonate; Fe2+; Enterochelin; Fumarate; D-Galactose; D-Galactonate; D-Glucosamine; Reduced glutathione; D-Gluconate; D Gluconate; D-Glucarate; D-Glucuronate; Beta-1,3/1,4-glucan (Barley, n=6, Glc beta1->3,4 Glc); Beta-1,3/1,4-glucan (Barley, n=4, Glc beta1->3,4 Glc); Glycerol 3-phosphate; D-Glyceraldehyde; Glycine betaine; Glycerol; GMP; Guanosine; Guanine; Hydrogen sulfide; 3-hydroxycinnamic acid; Hexanesulfonate; L-Histidine; 4-Hydroxyphenylacetate; 3-(3-hydroxy-phenyl)propionate; Hydroquinone; Hypoxanthine; Taurine; Isobutyrate; L-Isoleucine; IMP; Myo-Inositol; Isethionic acid; Isethionate; Lactose; L-Lactate; Laminaribiose; Laminarin (n=30 repeat units, beta -1,3 glc); D-Malate; Maltoheptaose; Maltotetraose; Mannobiose (beta-1,4); Mannotetraose; Melibiose; L-Methionine; Molybdate; Methanesulfonate; NMN; Nitrite; UMP; Nitric oxide; Oxaloacetate; Octanoate (n-C8:0); Orotate; Phenylacetic acid; Phthiocerol dimycocerosate A (Mtb); (R)-Pantothenate; Phenylpropanoate; L-Prolinylglycine.
Boundary reactions, extracellular space, both ways: Putrescine; Pyridoxine; Pyruvate; Sulfate; L-Tyrosine; L-Valine; Raffinose; Ribitol; Spermidine; Urea; D-Ribose; L-Rhamnose; Salmochelin-S4; Salicin; D-Sorbitol; Shikimate; Sulfur; Sulfoacetate; Sulfoacetate; D-tartrate; L-tartrate; Trehalose; Uracil; Vanillin; Vanillate; Xanthosine 5'-phosphate; Xanthosine; Xylan (12 backbone units, 3 glcur side chain); Xylan (4 backbone units, 1 glcur side chain); Xylan (8 backbone units, 2 glcur side chain); Xylotriose; D-Xylose; Xylobiose.
Boundary reactions, cytosol, leaves the system: 4-Hydroxy-benzyl alcohol; Bis-molybdopterin guanine dinucleotide; Heme O; Siroheme.